Alanine and aspartate metabolism in Enterococcus faecalis ERR2221223
Subsystem of AGORA2 Enterococcus faecalis ERR2221223, a genome-scale metabolic model of Enterococcus faecalis ERR2221223, version 2.01. It holds 5 reactions and 5 genes.

1. Alanine glyoxylate aminotransferase (irreversible), EC 2.6.1.44
   L-alanine + glyoxylate => Glycine + Pyruvate  (cytosol)
   Genes: ERR2221223.contigs.RAST.CDS.148 and ERR2221223.contigs.RAST.CDS.148
   MetaNetX MNXR574

2. Alanine Racemase, EC 5.1.1.1
   L-alanine <=> D-alanine  (cytosol)
   Genes: ERR2221223.contigs.RAST.CDS.1525
   Rhea 20252; KEGG R00401; MetaNetX MNXR95693

3. D-alanine--D-alanine ligase (EC 6.3.2.4)
   2 D-alanine + ATP => ADP + D-Alanyl-D-alanine + proton + hydrogenphosphate  (cytosol)
   MetaNetX MNXR614

4. L-Asparagine Amidohydrolase / Cyanoamino Acid Metabolism / Nitrogen Metabolism Ec:3.5.1.1 Ec:3.5.1.38
   L-asparagine + Water => L-aspartate + Ammonium  (cytosol)
   Genes: ERR2221223.contigs.RAST.CDS.2805
   MetaNetX MNXR81754

5. Aspartate Transaminase, EC 2.6.1.1
   2-Oxoglutarate + L-aspartate <=> L-glutamate + Oxaloacetate  (cytosol)
   Genes: ERR2221223.contigs.RAST.CDS.2234 or ERR2221223.contigs.RAST.CDS.1485
   Rhea 21827; KEGG R00355; MetaNetX MNXR96079